One subsystem of EMBL GEMs Carboxydocella sporoproducens DSM 16521, a genome-scale metabolic model of Carboxydocella sporoproducens DSM 16521: 7 reactions and 9 genes.
The model file names no subsystems; reactions are grouped by the subsystem or pathway that their identifiers have in BiGG, VMH, KEGG or MetaCyc, so a group may be only a fragment of its pathway.

1. Alanine racemase, EC 5.1.1.1
   L-Alanine <-> D-Alanine  (cytosol)
   Genes: WP_078664523.1

2. L-alanine transaminase, EC 2.6.1.2
   2-Oxoglutarate + L-Alanine <-> L-Glutamate + Pyruvate  (cytosol)
   Genes: WP_078665389.1 or WP_078665776.1

3. Aspartate transaminase, EC 2.6.1.1
   2-Oxoglutarate + L-Aspartate <-> L-Glutamate + Oxaloacetate  (cytosol)
   Genes: WP_078664671.1 or WP_078664841.1

4. E L-alanine-alpha-keto acid aminotransferase, EC 2.6.1.12
   L-Alanine + Oxaloacetate <-> L-Aspartate + Pyruvate  (cytosol)
   Genes: WP_078664724.1

5. Asparagine synthase (glutamine-hydrolysing), EC 6.3.5.4
   L-Aspartate + ATP + L-Glutamine + H2O -> AMP + L-Asparagine + L-Glutamate + H+ + Diphosphate  (cytosol)
   Genes: WP_078666209.1

6. L-aspartate oxidase, EC 1.4.3.2
   L-Aspartate + H2O + O2 -> Hydrogen peroxide + Ammonium + Oxaloacetate  (cytosol)
   Genes: WP_078666190.1

7. L-aspartase, EC 4.3.1.1
   L-Aspartate -> Fumarate + Ammonium  (cytosol)
   Genes: WP_078666377.1

Genes: WP_078664523.1, WP_078665389.1, WP_078665776.1, WP_078666209.1, WP_078666190.1, WP_078666377.1, WP_078664671.1, WP_078664841.1, WP_078664724.1

Subsystem: Alanine and Aspartate Metabolism